L-methionine biosynthesis via salvage pathway in Thalassovita gelatinovora

Class: Amino-acid biosynthesis. Proteins placed by automatic annotation (unreviewed entries).

Sub-pathway: S-methyl-5-thio-alpha-D-ribose 1-phosphate from S-methyl-5'-thioadenosine (phosphorylase route)
Step 1 of 1: S-methyl-5'-thioadenosine phosphorylase (EC 2.4.2.28). Genes: mtnP (TG4357_01125, A0A0P1F8W8)
  S-methyl-5'-thioadenosine + phosphate = 5-(methylsulfanyl)-alpha-D-ribose 1-phosphate + adenine [RHEA:11852]
